Pentose and glucuronate interconversions in Terrisporobacter glycolicus ERR2221120
Subsystem of AGORA2 Terrisporobacter glycolicus ERR2221120, a genome-scale metabolic model of Terrisporobacter glycolicus ERR2221120, version 2.01. It holds 5 reactions and 5 genes.

reaction | equation | compartment | EC | gene rule | PMID
ABTOXy: L-arabinitol:NADP oxidoreductase | L-arabinitol + NADP+ <=> L-arabinose + H+ + NADPH | cytosol | 1.1.1.21 | ERR2221120.contigs.RAST.CDS.688 or ERR2221120.contigs.RAST.CDS.1781 | -
DDGLK: 2-dehydro-3-deoxygluconokinase | 2-Dehydro-3-deoxy-D-gluconate + ATP => 2-Dehydro-3-deoxy-D-gluconate 6-phosphate + ADP + H+ | cytosol | 2.7.1.178, 2.7.1.45 | ERR2221120.contigs.RAST.CDS.1458 | -
TAGURr: tagaturonate reductase | D-Altronate + NAD+ <=> H+ + NADH + D-Tagaturonate | cytosol | 1.1.1.58 | ERR2221120.contigs.RAST.CDS.1451 | -
UDPGDr: UDPglucoseNAD+ oxidoreductase | H2O + 2 NAD+ + UDPglucose <=> 3 H+ + 2 NADH + UDP-D-glucuronate | cytosol | 1.1.1.22 | - | -
XYLI1: xylose isomerase | aldehydo-D-xylose <=> D-xylulose | cytosol | 5.3.1.5 | ERR2221120.contigs.RAST.CDS.3648 | -